AGORA2 Fusobacterium nucleatum 13 3C: Pentose phosphate pathway
Organism: Fusobacterium nucleatum 13 3C
8 reactions and 8 genes.

reaction | equation | compartment | EC | gene rule | PMID
PGL: 6-Phosphogluconolactonase | 6-phospho-D-glucono-1,5-lactone + H2O => 6-Phospho-D-gluconate + H+ | cytosol | 3.1.1.31 | HMPREF2085_RS04710 | -
PRPPS: Phosphoribosylpyrophosphate Synthetase | ATP + alpha-D-Ribose 5-phosphate <=> AMP + H+ + 5-Phospho-alpha-D-ribose 1-diphosphate | cytosol | 2.7.6.1 | HMPREF2085_RS00875 | -
RPI: Ribose-5-Phosphate Isomerase | alpha-D-Ribose 5-phosphate <=> D-ribulose 5-phosphate(2-) | cytosol | 5.3.1.6 | HMPREF2085_RS03505 | -
RPE: Ribulose 5-Phosphate 3-Epimerase | D-ribulose 5-phosphate(2-) <=> D-xylulose 5-phosphate(2-) | cytosol | 5.1.3.1 | HMPREF2085_RS08800 | -
TKT1: Transketolase | alpha-D-Ribose 5-phosphate + D-xylulose 5-phosphate(2-) <=> Glyceraldehyde 3-phosphate + Sedoheptulose 7-phosphate | cytosol | 2.2.1.1 | HMPREF2085_RS04580 or HMPREF2085_RS04575 | -
TKT2: Transketolase | D-Erythrose 4-phosphate + D-xylulose 5-phosphate(2-) <=> D-Fructose 6-phosphate + Glyceraldehyde 3-phosphate | cytosol | 2.2.1.1 | HMPREF2085_RS04580 or HMPREF2085_RS04575 | -
PFK_3: ATPSedoheptulose 7-phosphate 1-phosphotransferase | ATP + Sedoheptulose 7-phosphate => ADP + H+ + Sedoheptulose 1,7-bisphosphate | cytosol | 2.7.1.11 | HMPREF2085_RS10520 | -
FBA3: Sedoheptulose 1,7-bisphosphate D-glyceraldehyde-3-phosphate-lyase | Sedoheptulose 1,7-bisphosphate <=> Dihydroxyacetone phosphate + D-Erythrose 4-phosphate | cytosol | 4.1.2.13 | HMPREF2085_RS04725 | -